Flavobacterium_sp_S1_bc01_testmultiplegenomes (TheMEMOLab/SalmonMicrobialGenomeAtlas_SMGA): Arginine and proline metabolism
Organism: Flavobacterium sp. S1
17 reactions and 21 genes.
The model file names no subsystems; reactions are grouped by the subsystem or pathway that their identifiers have in BiGG, VMH, KEGG or MetaCyc, so a group may be only a fragment of its pathway.

1. L Arginine amidinohydrolase, EC 3.5.3.1
   H2O + L-Arginine -> Ornithine + Urea  (cytosol)
   Genes: Flavobacterium_sp._S1_bc01__testmultiplegenomes.RAST.CDS.254

2. L Ornithine 2 oxo acid aminotransferase, EC 2.6.1.13
   2-Oxoglutarate + Ornithine <-> L-Glutamate + L-Glutamate 5-semialdehyde  (cytosol)
   Genes: Flavobacterium_sp._S1_bc01__testmultiplegenomes.RAST.CDS.255

3. L Glutamate 5 semialdehyde NAD plus oxidoreductase, EC 1.2.1.88, 1.5.1.12
   H2O + Nicotinamide adenine dinucleotide + L-Glutamate 5-semialdehyde -> 2 H+ + Nicotinamide adenine dinucleotide - reduced + L-Glutamate  (cytosol)
   Genes: Flavobacterium_sp._S1_bc01__testmultiplegenomes.RAST.CDS.2038

4. ATP L glutamate 5 phosphotransferase, EC 2.7.2.11
   ATP + L-Glutamate -> ADP + L-Glutamate 5-phosphate  (cytosol)
   Genes: Flavobacterium_sp._S1_bc01__testmultiplegenomes.RAST.CDS.3532

5. L glutamate 5 semialdehyde NADP plus 5 oxidoreductase phosphorylating, EC 1.2.1.41
   H+ + Nicotinamide adenine dinucleotide phosphate - reduced + L-Glutamate 5-phosphate -> Phosphate + Nicotinamide adenine dinucleotide phosphate + L-Glutamate 5-semialdehyde  (cytosol)
   Genes: Flavobacterium_sp._S1_bc01__testmultiplegenomes.RAST.CDS.3531

6. R03314
   L-Glutamate 5-semialdehyde -> H2O + H+ + 1-Pyrroline-5-carboxylate  (cytosol)
   Genes: unknown gene

7. L Proline NAD plus 5 oxidoreductase, EC 1.5.1.2
   Nicotinamide adenine dinucleotide + L-Proline <-> 2 H+ + Nicotinamide adenine dinucleotide - reduced + 1-Pyrroline-5-carboxylate  (cytosol)
   Genes: Flavobacterium_sp._S1_bc01__testmultiplegenomes.RAST.CDS.1317

8. L Proline NADP plus 5 oxidoreductase, EC 1.5.1.2
   Nicotinamide adenine dinucleotide phosphate + L-Proline <-> 2 H+ + Nicotinamide adenine dinucleotide phosphate - reduced + 1-Pyrroline-5-carboxylate  (cytosol)
   Genes: Flavobacterium_sp._S1_bc01__testmultiplegenomes.RAST.CDS.1317

9. acetyl CoA L glutamate N acetyltransferase, EC 2.3.1.1
   L-Glutamate + Acetyl-CoA -> H+ + Coenzyme A + N-Acetyl-L-glutamate  (cytosol)
   Genes: Flavobacterium_sp._S1_bc01__testmultiplegenomes.RAST.CDS.18 or Flavobacterium_sp._S1_bc01__testmultiplegenomes.RAST.CDS.428 or Flavobacterium_sp._S1_bc01__testmultiplegenomes.RAST.CDS.3374 or Flavobacterium_sp._S1_bc01__testmultiplegenomes.RAST.CDS.3256 or Flavobacterium_sp._S1_bc01__testmultiplegenomes.RAST.CDS.3457 or Flavobacterium_sp._S1_bc01__testmultiplegenomes.RAST.CDS.52 or Flavobacterium_sp._S1_bc01__testmultiplegenomes.RAST.CDS.2678

10. L arginine carboxy lyase agmatine forming, EC 4.1.1.19
   H+ + L-Arginine -> CO2 + Agmatine  (cytosol)
   Genes: Flavobacterium_sp._S1_bc01__testmultiplegenomes.RAST.CDS.3389

11. Agmatine iminohydrolase, EC 3.5.3.12
   H2O + Agmatine -> Ammonium + ncptrc  (cytosol)
   Genes: Flavobacterium_sp._S1_bc01__testmultiplegenomes.RAST.CDS.15

12. N Carbamoylputrescine amidohydrolase, EC 3.5.1.53
   H2O + 2 H+ + ncptrc -> CO2 + Ammonium + Putrescine  (cytosol)
   Genes: Flavobacterium_sp._S1_bc01__testmultiplegenomes.RAST.CDS.13

13. 4 Aminobutyraldehyde NAD plus oxidoreductase, EC 1.2.1.3
   H2O + Nicotinamide adenine dinucleotide phosphate + 4-Aminobutanal -> 2 H+ + Nicotinamide adenine dinucleotide phosphate - reduced + 4-Aminobutanoate  (cytosol)
   Genes: Flavobacterium_sp._S1_bc01__testmultiplegenomes.RAST.CDS.2976 or Flavobacterium_sp._S1_bc01__testmultiplegenomes.RAST.CDS.3237

14. 4 aminobutanal NAD plus 1 oxidoreductase, EC 1.2.1.-, 1.2.1.19, 1.2.1.3
   H2O + Nicotinamide adenine dinucleotide + 4-Aminobutanal -> 2 H+ + Nicotinamide adenine dinucleotide - reduced + 4-Aminobutanoate  (cytosol)
   Genes: Flavobacterium_sp._S1_bc01__testmultiplegenomes.RAST.CDS.3237 or Flavobacterium_sp._S1_bc01__testmultiplegenomes.RAST.CDS.2976

15. 4 Guanidinobutanamide amidohydrolase, EC 3.5.1.4
   H2O + 4 Guanidinobutanamide -> Ammonium + 4gubut  (cytosol)
   Genes: Flavobacterium_sp._S1_bc01__testmultiplegenomes.RAST.CDS.1732 or Flavobacterium_sp._S1_bc01__testmultiplegenomes.RAST.CDS.13

16. N acetyl L glutamate 5 semialdehyde NADP plus 5 oxidoreductase phosphrylating, EC 1.2.1.38
   H+ + Nicotinamide adenine dinucleotide phosphate - reduced + N-Acetyl-L-glutamyl 5-phosphate -> Phosphate + Nicotinamide adenine dinucleotide phosphate + N-Acetyl-L-glutamate 5-semialdehyde  (cytosol)
   Genes: Flavobacterium_sp._S1_bc01__testmultiplegenomes.RAST.CDS.3529

17. carbamoyl phosphate N2 succinyl L ornithine carbamoyltransferase, EC 2.1.3.11
   H+ + Carbamoyl phosphate + N2-Succinyl-L-ornithine -> Phosphate + succitr_L  (cytosol)
   Genes: Flavobacterium_sp._S1_bc01__testmultiplegenomes.RAST.CDS.3533

Genes: Flavobacterium_sp._S1_bc01__testmultiplegenomes.RAST.CDS.3532, Flavobacterium_sp._S1_bc01__testmultiplegenomes.RAST.CDS.2038, Flavobacterium_sp._S1_bc01__testmultiplegenomes.RAST.CDS.18, Flavobacterium_sp._S1_bc01__testmultiplegenomes.RAST.CDS.428, Flavobacterium_sp._S1_bc01__testmultiplegenomes.RAST.CDS.3374, Flavobacterium_sp._S1_bc01__testmultiplegenomes.RAST.CDS.3256, Flavobacterium_sp._S1_bc01__testmultiplegenomes.RAST.CDS.3457, Flavobacterium_sp._S1_bc01__testmultiplegenomes.RAST.CDS.52, Flavobacterium_sp._S1_bc01__testmultiplegenomes.RAST.CDS.2678, Flavobacterium_sp._S1_bc01__testmultiplegenomes.RAST.CDS.254, Flavobacterium_sp._S1_bc01__testmultiplegenomes.RAST.CDS.3389, Flavobacterium_sp._S1_bc01__testmultiplegenomes.RAST.CDS.255, Flavobacterium_sp._S1_bc01__testmultiplegenomes.RAST.CDS.13, Flavobacterium_sp._S1_bc01__testmultiplegenomes.RAST.CDS.1317, Flavobacterium_sp._S1_bc01__testmultiplegenomes.RAST.CDS.15, Flavobacterium_sp._S1_bc01__testmultiplegenomes.RAST.CDS.2976, Flavobacterium_sp._S1_bc01__testmultiplegenomes.RAST.CDS.3237, Flavobacterium_sp._S1_bc01__testmultiplegenomes.RAST.CDS.1732, Flavobacterium_sp._S1_bc01__testmultiplegenomes.RAST.CDS.3531, Flavobacterium_sp._S1_bc01__testmultiplegenomes.RAST.CDS.3529, Flavobacterium_sp._S1_bc01__testmultiplegenomes.RAST.CDS.3533